Organism: Vreelandella rituensis. Proteins placed by automatic annotation (unreviewed entries).

Member: phosphatidylglycerol--prolipoprotein diacylglyceryl transferase (EC 2.5.1.145). Genes: lgt (DU506_08635, A0A368U5A4)
  L-cysteinyl-[prolipoprotein] + a 1,2-diacyl-sn-glycero-3-phospho-(1'-sn-glycerol) = an S-1,2-diacyl-sn-glyceryl-L-cysteinyl-[prolipoprotein] + sn-glycerol 1-phosphate + H(+) [RHEA:56712]

Pathway: lipoprotein biosynthesis (diacylglyceryl transfer) (protein modification) in Vreelandella rituensis.
